One subsystem of Gut microbiome atlas model msp_0607, a genome-scale metabolic model of unclassified Prevotellaceae (metagenomic species pangenome msp_0607): 4 reactions.
The model file names no subsystems; reactions are grouped by the subsystem or pathway that their identifiers have in BiGG, VMH, KEGG or MetaCyc, so a group may be only a fragment of its pathway.

- H2O + GSH <-> L-Glutamate + Cys-Gly in the cytosol. glutathione hydralase (periplasmic) (EC 2.3.2.2, 3.4.11.4), no gene assigned.
- H2O + Cys-Gly <-> Glycine + L-Cysteine in the cytosol. membrane alanyl aminopeptidase (EC 3.4.11.2, 3.4.11.1, 3.4.11.23, 3.4.13.3), no gene assigned.
- H2O + 2'-Deoxyribonucleoside diphosphate + Tryparedoxin disulfide -> 2 H+ + Ribonucleoside diphosphate + Tryparedoxin in the cytosol. 2'-deoxyribonucleoside-diphosphate:tryparedoxin-disulfide (EC 1.17.4.1), no gene assigned.
- TSH + Ribonucleoside diphosphate -> H2O + TSST + 2'-Deoxyribonucleoside diphosphate in the cytosol. 2'-deoxyribonucleoside-diphosphate:trypanothione-disulfide (EC 1.17.4.1), no gene assigned.

Subsystem: Glutathione metabolism